Organism: Ostreibacterium oceani. Proteins placed by automatic annotation (unreviewed entries).

Sub-pathway: XMP from IMP
Step 1 of 1: IMP dehydrogenase (EC 1.1.1.205). Genes: guaB (GCU85_09020, A0A6N7EZB1)
  IMP + NAD(+) + H2O = XMP + NADH + H(+) [RHEA:11708]

Pathway: XMP biosynthesis via de novo pathway (purine metabolism) in Ostreibacterium oceani.
